Organism: Aspergillus niger CBS 513.88. Proteins placed by automatic annotation (unreviewed entries).

Sub-pathway: NAD(+) from nicotinamide D-ribonucleotide
Step 1 of 1: nicotinamide-nucleotide adenylyltransferase (EC 2.7.7.1). Genes: An04g01700 (A5AAM4)
  beta-nicotinamide D-ribonucleotide + ATP + H(+) = diphosphate + NAD(+) [RHEA:21360]

Sub-pathway: nicotinate D-ribonucleotide from nicotinate
Step 1 of 1: nicotinate phosphoribosyltransferase (EC 6.3.4.21). Genes: An12g00760 (A2QYC6)
  5-phospho-alpha-D-ribose 1-diphosphate + nicotinate + ATP + H2O = nicotinate beta-D-ribonucleotide + ADP + phosphate + diphosphate [RHEA:36163]

Sub-pathway: nicotinate D-ribonucleotide from quinolinate
Step 1 of 1: nicotinate-nucleotide diphosphorylase (carboxylating) (EC 2.4.2.19). Genes: An11g10910 (A2QY09)
  nicotinate beta-D-ribonucleotide + CO2 + diphosphate = quinolinate + 5-phospho-alpha-D-ribose 1-diphosphate + 2 H(+) [RHEA:12733]

Sub-pathway: deamido-NAD(+) from nicotinate D-ribonucleotide
Step 1 of 1: nicotinate-nucleotide adenylyltransferase (EC 2.7.7.18); nicotinamide-nucleotide adenylyltransferase (EC 2.7.7.1). Genes: An11g06610 (A2QWV6)
  nicotinate beta-D-ribonucleotide + ATP + H(+) = deamido-NAD(+) + diphosphate [RHEA:22860]
  beta-nicotinamide D-ribonucleotide + ATP + H(+) = diphosphate + NAD(+) [RHEA:21360]

Sub-pathway: NAD(+) from deamido-NAD(+) (L-Gln route)
Step 1 of 1: NAD(+) synthase (glutamine-hydrolyzing) (EC 6.3.5.1). Genes: An09g05660 (A2QUH5)
  deamido-NAD(+) + L-glutamine + ATP + H2O = L-glutamate + AMP + diphosphate + NAD(+) + H(+) [RHEA:24384]

Pathway: NAD(+) biosynthesis (cofactor biosynthesis) in Aspergillus niger CBS 513.88.
